MapMan bin: External stimuli response > temperature > sensing and signalling > thermomorphogenesis regulation > MAP4K-type accessory protein kinase (TOI4/5)
Species: Chenopodium quinoa
Database: MapMan bin assignment (MapMan store resource 546)
Identifier: 26.4.1.4.2
Parent bin: External stimuli response > temperature > sensing and signalling > thermomorphogenesis regulation

Genes assigned to this bin (2):
- aur62007046-ra
- aur62019910-ra
